A KEGG organism pathway
Organism: Mytilus californianus (California mussel) (Eukaryotes > Animals > other Protostomes > Mollusks)
Genes are placed on KEGG's reference pathway by orthology. The organism may not use every step.

Reaction sequence 1
(1) (Glc)3 (GlcNAc)2 (Man)9 (Asn)1 => (Glc)2 (GlcNAc)2 (Man)9 (Asn)1. H2O + G00009 <=> beta-D-Glucose + G00171 (R05979, EC 3.2.1.106). Catalysed by mannosyl-oligosaccharide glucosidase: 127735561.
(2) (Glc)2 (GlcNAc)2 (Man)9 (Asn)1 => (Glc)1 (GlcNAc)2 (Man)9 (Asn)1. H2O + G00171 <=> D-Glucose + G00010 (R05980, EC 3.2.1.207). Catalysed by mannosyl-oligosaccharide alpha-1,3-glucosidase: 127738661.
(3) (Glc)1 (GlcNAc)2 (Man)9 (Asn)1 => (GlcNAc)2 (Man)9 (Asn)1. H2O + G00010 <=> D-Glucose + G00011 (R05981, EC 3.2.1.207). Catalysed by mannosyl-oligosaccharide alpha-1,3-glucosidase: 127738661.
(4) (GlcNAc)2 (Man)9 (Asn)1 => (GlcNAc)2 (Man)8 (Asn)1. H2O + G00011 <=> D-Mannose + G10694 (R06722, EC 3.2.1.209). Catalysed by endoplasmic reticulum Man9GlcNAc2 1,2-alpha-mannosidase: 127730826.
(5) (GlcNAc)2 (Man)8 (Asn)1 => (GlcNAc)2 (Man)5 (Asn)1. G10694 + 3 H2O <=> G00012 + 3 D-Mannose (R12479, EC 3.2.1.113). Catalysed by mannosyl-oligosaccharide alpha-1,2-mannosidase: 127736469.

Reaction sequence 2
(1) Dolichyl phosphate => N-Acetyl-D-glucosaminyldiphosphodolichol. UDP-N-acetyl-alpha-D-glucosamine + Dolichyl phosphate <=> UMP + N-Acetyl-D-glucosaminyldiphosphodolichol (R05969, EC 2.7.8.15). Catalysed by UDP-N-acetylglucosamine--dolichyl-phosphate N-acetylglucosaminephosphotransferase: 127700225.
(2) N-Acetyl-D-glucosaminyldiphosphodolichol => N,N'-Chitobiosyldiphosphodolichol. UDP-N-acetyl-D-glucosamine + N-Acetyl-D-glucosaminyldiphosphodolichol <=> UDP + N,N'-Chitobiosyldiphosphodolichol (R05970, EC 2.4.1.141). Catalysed by beta-1,4-N-acetylglucosaminyltransferase: 127731787.
(3) N,N'-Chitobiosyldiphosphodolichol => (GlcNAc)2 (Man)1 (PP-Dol)1. GDP-D-mannose + N,N'-Chitobiosyldiphosphodolichol <=> GDP + G00003 (R05972, EC 2.4.1.142). Catalysed by beta-1,4-mannosyltransferase: 127707409.
(4) (GlcNAc)2 (Man)1 (PP-Dol)1 => (GlcNAc)2 (Man)2 (PP-Dol)1. GDP-D-mannose + G00003 <=> GDP + G00004 (R05973, EC 2.4.1.132). Catalysed by alpha-1,3/alpha-1,6-mannosyltransferase: 127727717.
(5) (GlcNAc)2 (Man)2 (PP-Dol)1 => (GlcNAc)2 (Man)3 (PP-Dol)1. GDP-D-mannose + G00004 <=> GDP + G00005 (R06238, EC 2.4.1.257). Catalysed by alpha-1,3/alpha-1,6-mannosyltransferase: 127727717.
(6) (GlcNAc)2 (Man)3 (PP-Dol)1 => (GlcNAc)2 (Man)4 (PP-Dol)1. G00005 + GDP-D-mannose <=> G10526 + GDP (R06127, EC 2.4.1.131). Catalysed by alpha-1,2-mannosyltransferase: 127716485.
(7) (GlcNAc)2 (Man)4 (PP-Dol)1 => (GlcNAc)2 (Man)5 (PP-Dol)1. G10526 + GDP-D-mannose <=> G00006 + GDP (R06128, EC 2.4.1.131). Catalysed by alpha-1,2-mannosyltransferase: 127716485.
(8) (GlcNAc)2 (Man)5 (PP-Dol)1 => (GlcNAc)2 (Man)6 (PP-Dol)1. Dolichyl phosphate D-mannose + G00006 <=> Dolichyl phosphate + G10595 (R06258, EC 2.4.1.258). Catalysed by alpha-1,3-mannosyltransferase: 127719412.
(9) (GlcNAc)2 (Man)6 (PP-Dol)1 => (GlcNAc)2 (Man)7 (PP-Dol)1. Dolichyl phosphate D-mannose + G10595 <=> Dolichyl phosphate + G10596 (R06259, EC 2.4.1.259). Catalysed by alpha-1,2-mannosyltransferase: 127698950.
(10) (GlcNAc)2 (Man)7 (PP-Dol)1 => (GlcNAc)2 (Man)8 (PP-Dol)1. Dolichyl phosphate D-mannose + G10596 <=> Dolichyl phosphate + G10597 (R06260, EC 2.4.1.260). Catalysed by alpha-1,6-mannosyltransferase: 127727228.
(11) (GlcNAc)2 (Man)8 (PP-Dol)1 => (GlcNAc)2 (Man)9 (PP-Dol)1. Dolichyl phosphate D-mannose + G10597 <=> Dolichyl phosphate + G00007 (R06261, EC 2.4.1.261). Catalysed by alpha-1,2-mannosyltransferase: 127698950.
(12) From the substrate of step 1: Dolichyl phosphate => Dolichyl beta-D-glucosyl phosphate. UDP-glucose + Dolichyl phosphate <=> UDP + Dolichyl beta-D-glucosyl phosphate (R01005, EC 2.4.1.117). Catalysed by dolichyl-phosphate beta-glucosyltransferase: 127714757.
(13) Dolichyl beta-D-glucosyl phosphate + (GlcNAc)2 (Man)9 (PP-Dol)1 => (Glc)1 (GlcNAc)2 (Man)9 (PP-Dol)1. Dolichyl D-glucosyl phosphate + G00007 <=> Dolichyl phosphate + G10598 (R06262, EC 2.4.1.267). Catalysed by alpha-1,3-glucosyltransferase: 127708415.
(14) (Glc)1 (GlcNAc)2 (Man)9 (PP-Dol)1 => (Glc)2 (GlcNAc)2 (Man)9 (PP-Dol)1. Dolichyl D-glucosyl phosphate + G10598 <=> Dolichyl phosphate + G10599 (R06263, EC 2.4.1.265). Catalysed by alpha-1,3-glucosyltransferase: 127706429.
(15) (Glc)2 (GlcNAc)2 (Man)9 (PP-Dol)1 => (Glc)3 (GlcNAc)2 (Man)9 (PP-Dol)1. Dolichyl D-glucosyl phosphate + G10599 <=> Dolichyl phosphate + G00008 (R06264, EC 2.4.1.256). Catalysed by alpha-1,2-glucosyltransferase: 127721782.

Reaction sequence 3 (genes listed for only part of it)
(1) (GlcNAc)3 (Man)5 (Asn)1 => (GlcNAc)3 (Man)3 (Asn)1. G00013 + 2 H2O <=> G00014 + 2 alpha-D-Mannose (R05984, EC 3.2.1.114). Catalysed by alpha-mannosidase II: 127722088.
(2) (GlcNAc)3 (Man)3 (Asn)1 => (GlcNAc)4 (Man)3 (Asn)1. UDP-N-acetyl-D-glucosamine + G00014 <=> UDP + G00015 (R05985, EC 2.4.1.143). Catalysed by alpha-1,6-mannosyl-glycoprotein beta-1,2-N-acetylglucosaminyltransferase: 127735910.
(3) (GlcNAc)4 (Man)3 (Asn)1 => (GlcNAc)5 (Man)3 (Asn)1. Reaction R05986. No gene is listed for this step.
(4) From the product of step 2: (GlcNAc)4 (Man)3 (Asn)1 => (GlcNAc)5 (Man)3 (Asn)1. UDP-N-acetyl-D-glucosamine + G00015 <=> UDP + G00020 (R05987, EC 2.4.1.145). Catalysed by alpha-1,3-mannosylglycoprotein beta-1,4-N-acetylglucosaminyltransferase A/B: 127716479.
(5) (GlcNAc)5 (Man)3 (Asn)1 => (GlcNAc)6 (Man)3 (Asn)1. UDP-N-acetyl-D-glucosamine + G00020 <=> UDP + G00021 (R05991, EC 2.4.1.155). Catalysed by alpha-1,3(6)-mannosylglycoprotein beta-1,6-N-acetyl-glucosaminyltransferase: 127717647.
(6) (GlcNAc)6 (Man)3 (Asn)1 => (GlcNAc)7 (Man)3 (Asn)1. Reaction R05992. No gene is listed for this step.
(7) From the product of step 2: (GlcNAc)4 (Man)3 (Asn)1 => Core fucose. GDP-L-fucose + G00015 <=> GDP + Core fucose (R05988, EC 2.4.1.68). Catalysed by glycoprotein 6-alpha-L-fucosyltransferase: 127738790.
(8) Core fucose => (Gal)2 (GlcNAc)4 (LFuc)1 (Man)3 (Asn)1. 2 UDP-D-galactose + Core fucose <=> 2 UDP + G00017 (R05989, EC 2.4.1.38). Catalysed by beta-1,4-galactosyltransferase 1: 127702162; beta-1,4-galactosyltransferase 3: 127718212, 127726618, 127730422, 127733364.
(9) (Gal)2 (GlcNAc)4 (LFuc)1 (Man)3 (Asn)1 => DS 3. Reaction R05990. No gene is listed for this step.

Further reactions
* (Glc)3 (GlcNAc)2 (Man)9 (PP-Dol)1 + Protein asparagine => Dolichyl diphosphate + (Glc)3 (GlcNAc)2 (Man)9 (Asn)1. Protein asparagine + G00008 <=> Dolichyl diphosphate + G00009 (R05976, EC 2.4.99.18). Catalysed by dolichyl-diphosphooligosaccharide---protein glycosyltransferase: 127703792, 127734148; dolichyl-diphosphooligosaccharide---protein glycosyltransferase subunit 1 (ribophorin I): 127726919; dolichyl-diphosphooligosaccharide---protein glycosyltransferase subunit DDOST/WBP1: 127719871; dolichyl-diphosphooligosaccharide---protein glycosyltransferase subunit MAGT1/TUSC3: 127714923; oligosaccharyltransferase complex subunit OSTC: 127729830; dolichyl-diphosphooligosaccharide--protein glycosyltransferase subunit KCP2: 127734253.
* GDP-mannose + Dolichyl phosphate => Dolichyl phosphate D-mannose. GDP-mannose + Dolichyl phosphate <=> GDP + Dolichyl phosphate D-mannose (R01009, EC 2.4.1.83). Catalysed by dolichol-phosphate mannosyltransferase: 127702536; dolichol-phosphate mannosyltransferase subunit 3: 127710732.
* (GlcNAc)2 (Man)5 (Asn)1 => (GlcNAc)3 (Man)5 (Asn)1. UDP-N-acetyl-D-glucosamine + G00012 <=> UDP + G00013 (R05983, EC 2.4.1.101). Catalysed by alpha-1,3-mannosyl-glycoprotein beta-1,2-N-acetylglucosaminyltransferase: 127721415.
* Dolichyl diphosphate => Dolichyl phosphate. Dolichyl diphosphate + H2O <=> Dolichyl phosphate + Orthophosphate (R01004, EC 3.6.1.43). Catalysed by dolichyldiphosphatase: 127728133.
* Polyprenol => ditrans,polycis-Polyprenal. Polyprenol + NAD+ <=> ditrans,polycis-Polyprenal + NADH + H+ (R13402, EC 1.1.1.441). Catalysed by polyprenol dehydrogenase [NAD(P)H]: 127715483.
* Dolichal => Dolichol. Dolichol + NADP+ <=> Dolichal + NADPH + H+ (R13403, EC 1.1.1.441). Catalysed by polyprenol dehydrogenase [NAD(P)H]: 127715483.

Interactions and regulation (reference wiring, genes placed by orthology)
* 127730826 [MAN1B] is linked to 127736469 [MAN1A_C] (relation type not given).
* 127736469 [MAN1A_C] is linked to 127721415 [MGAT1] (relation type not given).

Name of this pathway: N-Glycan biosynthesis - Mytilus californianus (California mussel)
KEGG pathway mcaf00510
Class: Metabolism > Glycan biosynthesis and metabolism

N-glycans or asparagine-linked glycans are major constituents of glycoproteins in eukaryotes. N-glycans are covalently attached to asparagine with the consensus sequence of Asn-X-Ser/Thr by an N-glycosidic bond, GlcNAc b1- Asn. Biosynthesis of N-glycans begins on the cytoplasmic face of the ER membrane with the transferase reaction of UDP-GlcNAc and the lipid-like precursor P-Dol (dolichol phosphate) to generate GlcNAc a1- PP-Dol. After sequential addition of monosaccharides by ALG glycosyltransferases, the N-glycan precursor is attached by the OST (oligosaccharyltransferase) complex to the polypeptide chain that is being synthesized and translocated through the ER membrane. The protein-bound N-glycan precursor is subsequently trimmed, extended, and modified in the ER and Golgi by a complex series of reactions catalyzed by membrane-bound glycosidases and glycosyltransferases. N-glycans thus synthesized are classified into three types: high-mannose type, complex type, and hybrid type. Defects in N-glycan biosynthesis lead to a variety of human diseases known as congenital disorders of glycosylation.

Modules complete in this genome
* N-glycan precursor trimming (M00073)
